One subsystem of EMBL GEMs Comamonas granuli NBRC 101663, a genome-scale metabolic model of Comamonas granuli NBRC 101663: 93 reactions and 37 genes.
The model file names no subsystems; reactions are grouped by the subsystem or pathway that their identifiers have in BiGG, VMH, KEGG or MetaCyc, so a group may be only a fragment of its pathway.

1. 3-oxoacyl-[acyl-carrier-protein] reductase (n-C4:0), EC 1.1.1.100
   Acetoacetyl-ACP + H+ + NADPH <=> (3R)-3-Hydroxyacyl-[acyl-carrier protein] + NADP+  (cytosol)
   Genes: WP_042422953.1 or WP_042424164.1 or WP_042425021.1

2. 3-hydroxyacyl-[acyl-carrier-protein] dehydratase (n-C4:0), EC 4.2.1.58
   (3R)-3-Hydroxyacyl-[acyl-carrier protein] => But-2-enoyl-[acyl-carrier protein] + H2O  (cytosol)
   Genes: WP_042421516.1 or WP_042423875.1

3. Enoyl-[acyl-carrier-protein] reductase (NADH) (n-C4:0), EC 2.3.1.-
   But-2-enoyl-[acyl-carrier protein] + H+ + NADH => Butyryl-ACP (n-C4:0ACP) + NAD+  (cytosol)
   Genes: WP_042423045.1

4. 3-oxoacyl-[acyl-carrier-protein] synthase (n-C6:0), EC 2.3.1.86
   Butyryl-ACP (n-C4:0ACP) + H+ + Malonyl-[acyl-carrier protein] => 3-Oxohexanoyl-[acyl-carrier protein] + Acyl carrier protein + CO2  (cytosol)
   Genes: WP_042421271.1 or WP_042421514.1 or WP_042425015.1 or WP_042425026.1

5. 3-oxoacyl-[acyl-carrier-protein] reductase (n-C6:0), EC 2.3.1.86
   3-Oxohexanoyl-[acyl-carrier protein] + H+ + NADPH <=> (R)-3-Hydroxyhexanoyl-[acyl-carrier protein] + NADP+  (cytosol)
   Genes: WP_042422953.1 or WP_042424164.1 or WP_042425021.1

6. 3-hydroxyacyl-[acyl-carrier-protein] dehydratase (n-C6:0), EC 4.2.1.59
   (R)-3-Hydroxyhexanoyl-[acyl-carrier protein] => H2O + Trans-Hex-2-enoyl-[acyl-carrier protein]  (cytosol)
   Genes: WP_042421516.1 or WP_042423875.1

7. Enoyl-[acyl-carrier-protein] reductase (NADH) (n-C6:0), EC 2.3.1.-
   H+ + NADH + Trans-Hex-2-enoyl-[acyl-carrier protein] => Hexanoyl-ACP (n-C6:0ACP) + NAD+  (cytosol)
   Genes: WP_042423045.1

8. 3-oxoacyl-[acyl-carrier-protein] synthase (n-C8:0), EC 2.3.1.86
   H+ + Hexanoyl-ACP (n-C6:0ACP) + Malonyl-[acyl-carrier protein] => 3-Oxooctanoyl-[acyl-carrier protein] + Acyl carrier protein + CO2  (cytosol)
   Genes: WP_042421271.1 or WP_042421514.1 or WP_042425015.1 or WP_042425026.1

9. 3-oxoacyl-[acyl-carrier-protein] reductase (n-C8:0), EC 2.3.1.86
   3-Oxooctanoyl-[acyl-carrier protein] + H+ + NADPH <=> (R)-3-Hydroxyoctanoyl-[acyl-carrier protein] + NADP+  (cytosol)
   Genes: WP_042422953.1 or WP_042424164.1 or WP_042425021.1

10. 3-hydroxyacyl-[acyl-carrier-protein] dehydratase (n-C8:0), EC 4.2.1.59
   (R)-3-Hydroxyoctanoyl-[acyl-carrier protein] => H2O + Trans-Oct-2-enoyl-[acyl-carrier protein]  (cytosol)
   Genes: WP_042421516.1 or WP_042423875.1

11. Enoyl-[acyl-carrier-protein] reductase (NADH) (n-C8:0), EC 2.3.1.-
   H+ + NADH + Trans-Oct-2-enoyl-[acyl-carrier protein] => NAD+ + Octanoyl-ACP (n-C8:0ACP)  (cytosol)
   Genes: WP_042423045.1

12. 3-oxoacyl-[acyl-carrier-protein] synthase (n-C10:0), EC 2.3.1.86
   H+ + Malonyl-[acyl-carrier protein] + Octanoyl-ACP (n-C8:0ACP) => 3-Oxodecanoyl-[acyl-carrier protein] + Acyl carrier protein + CO2  (cytosol)
   Genes: WP_042421271.1 or WP_042421514.1 or WP_042425015.1 or WP_042425026.1

13. 3-oxoacyl-[acyl-carrier-protein] reductase (n-C10:0), EC 2.3.1.86
   3-Oxodecanoyl-[acyl-carrier protein] + H+ + NADPH <=> (R)-3-Hydroxydecanoyl-[acyl-carrier protein] + NADP+  (cytosol)
   Genes: WP_042422953.1 or WP_042424164.1 or WP_042425021.1

14. 3-hydroxyacyl-[acyl-carrier-protein] dehydratase (n-C10:0), EC 4.2.1.59
   (R)-3-Hydroxydecanoyl-[acyl-carrier protein] => H2O + Trans-Dec-2-enoyl-[acyl-carrier protein]  (cytosol)
   Genes: WP_042421516.1 or WP_042423875.1

15. Enoyl-[acyl-carrier-protein] reductase (NADH) (n-C10:0), EC 2.3.1.-
   H+ + NADH + Trans-Dec-2-enoyl-[acyl-carrier protein] => Decanoyl-ACP (n-C10:0ACP) + NAD+  (cytosol)
   Genes: WP_042423045.1

16. 3-oxoacyl-[acyl-carrier-protein] synthase (n-C12:0), EC 2.3.1.86
   Decanoyl-ACP (n-C10:0ACP) + H+ + Malonyl-[acyl-carrier protein] => 3-Oxododecanoyl-[acyl-carrier protein] + Acyl carrier protein + CO2  (cytosol)
   Genes: WP_042421271.1 or WP_042421514.1 or WP_042425015.1 or WP_042425026.1

17. 3-oxoacyl-[acyl-carrier-protein] reductase (n-C12:0), EC 2.3.1.86
   3-Oxododecanoyl-[acyl-carrier protein] + H+ + NADPH <=> (R)-3-Hydroxydodecanoyl-[acyl-carrier protein] + NADP+  (cytosol)
   Genes: WP_042422953.1 or WP_042424164.1 or WP_042425021.1

18. 3-hydroxyacyl-[acyl-carrier-protein] dehydratase (n-C12:0), EC 4.2.1.59
   (R)-3-Hydroxydodecanoyl-[acyl-carrier protein] => H2O + Trans-Dodec-2-enoyl-[acyl-carrier protein]  (cytosol)
   Genes: WP_042421516.1 or WP_042423875.1

19. Enoyl-[acyl-carrier-protein] reductase (NADH) (n-C12:0), EC 2.3.1.-
   H+ + NADH + Trans-Dodec-2-enoyl-[acyl-carrier protein] => Dodecanoyl-ACP (n-C12:0ACP) + NAD+  (cytosol)
   Genes: WP_042423045.1

20. 3-oxoacyl-[acyl-carrier-protein] synthase (n-C14:0), EC 2.3.1.86
   Dodecanoyl-ACP (n-C12:0ACP) + H+ + Malonyl-[acyl-carrier protein] => 3-Oxotetradecanoyl-[acyl-carrier protein] + Acyl carrier protein + CO2  (cytosol)
   Genes: WP_042421271.1 or WP_042421514.1 or WP_042425015.1 or WP_042425026.1

21. 3-oxoacyl-[acyl-carrier-protein] reductase (n-C14:0), EC 2.3.1.86
   3-Oxotetradecanoyl-[acyl-carrier protein] + H+ + NADPH <=> (R)-3-Hydroxytetradecanoyl-[acyl-carrier protein] + NADP+  (cytosol)
   Genes: WP_042422953.1 or WP_042424164.1 or WP_042425021.1

22. 3-hydroxyacyl-[acyl-carrier-protein] dehydratase (n-C14:0), EC 4.2.1.59
   (R)-3-Hydroxytetradecanoyl-[acyl-carrier protein] => H2O + Trans-Tetradec-2-enoyl-[acyl-carrier protein]  (cytosol)
   Genes: WP_042421516.1 or WP_042423875.1

23. Enoyl-[acyl-carrier-protein] reductase (NADH) (n-C14:0), EC 2.3.1.-
   H+ + NADH + Trans-Tetradec-2-enoyl-[acyl-carrier protein] => Myristoyl-ACP (n-C14:0ACP) + NAD+  (cytosol)
   Genes: WP_042423045.1

24. 3-oxoacyl-[acyl-carrier-protein] synthase (n-C16:0), EC 2.3.1.86
   H+ + Malonyl-[acyl-carrier protein] + Myristoyl-ACP (n-C14:0ACP) => 3-Oxohexadecanoyl-[acyl-carrier protein] + Acyl carrier protein + CO2  (cytosol)
   Genes: WP_042421271.1 or WP_042421514.1 or WP_042425015.1 or WP_042425026.1

25. 3-oxoacyl-[acyl-carrier-protein] reductase (n-C16:0), EC 2.3.1.86
   3-Oxohexadecanoyl-[acyl-carrier protein] + H+ + NADPH <=> R-3-hydroxypalmitoyl-[acyl-carrier protein] + NADP+  (cytosol)
   Genes: WP_042422953.1 or WP_042424164.1 or WP_042425021.1

26. 3-hydroxyacyl-[acyl-carrier-protein] dehydratase (n-C16:0), EC 4.2.1.59
   R-3-hydroxypalmitoyl-[acyl-carrier protein] => H2O + Trans-Hexadec-2-enoyl-[acyl-carrier protein]  (cytosol)
   Genes: WP_042421516.1 or WP_042423875.1

27. Enoyl-[acyl-carrier-protein] reductase (NADH) (n-C16:0), EC 1.3.1.9
   H+ + NADH + Trans-Hexadec-2-enoyl-[acyl-carrier protein] => NAD+ + Palmitoyl-ACP (n-C16:0ACP)  (cytosol)
   Genes: WP_042423045.1

28. 3-oxoacyl-[acyl-carrier-protein] synthase (n-C18:0), EC 2.3.1.41
   H+ + Malonyl-[acyl-carrier protein] + Palmitoyl-ACP (n-C16:0ACP) => 3-Oxooctadecanoyl-[acyl-carrier protein] + Acyl carrier protein + CO2  (cytosol)
   Genes: WP_042421271.1 or WP_042421514.1 or WP_042425015.1 or WP_042425026.1

29. 3-oxoacyl-[acyl-carrier-protein] reductase (n-C18:0), EC 1.1.1.100
   3-Oxooctadecanoyl-[acyl-carrier protein] + H+ + NADPH <=> (R)-3-Hydroxyoctadecanoyl-[acyl-carrier protein] + NADP+  (cytosol)
   Genes: WP_042422953.1 or WP_042424164.1 or WP_042425021.1

30. 3-hydroxyacyl-[acyl-carrier-protein] dehydratase (n-C18:0), EC 4.2.1.61
   (R)-3-Hydroxyoctadecanoyl-[acyl-carrier protein] => H2O + Trans-octadec-2-enoyl-[acyl-carrier protein]  (cytosol)
   Genes: WP_042421516.1 or WP_042423875.1

31. Enoyl-[acyl-carrier-protein] reductase (NADH) (n-C18:0), EC 1.3.1.9
   H+ + NADH + Trans-octadec-2-enoyl-[acyl-carrier protein] => NAD+ + Octadecanoyl-ACP (n-C18:0ACP)  (cytosol)
   Genes: WP_042423045.1

32. Enoyl-[acyl-carrier-protein] reductase (NADPH) (n-C18:0), EC 1.3.1.10
   H+ + NADPH + Trans-octadec-2-enoyl-[acyl-carrier protein] => NADP+ + Octadecanoyl-ACP (n-C18:0ACP)  (cytosol)
   Genes: WP_042423045.1

33. Enoyl-[acyl-carrier-protein] reductase (NADPH) (n-C16:0), EC 1.3.1.10
   H+ + NADPH + Trans-Hexadec-2-enoyl-[acyl-carrier protein] => NADP+ + Palmitoyl-ACP (n-C16:0ACP)  (cytosol)
   Genes: WP_042423045.1

34. Enoyl-[acyl-carrier-protein] reductase (NADPH) (n-C14:0), EC 2.3.1.86
   H+ + NADPH + Trans-Tetradec-2-enoyl-[acyl-carrier protein] => Myristoyl-ACP (n-C14:0ACP) + NADP+  (cytosol)
   Genes: WP_042423045.1

35. Enoyl-[acyl-carrier-protein] reductase (NADPH) (n-C12:0), EC 2.3.1.86
   H+ + NADPH + Trans-Dodec-2-enoyl-[acyl-carrier protein] => Dodecanoyl-ACP (n-C12:0ACP) + NADP+  (cytosol)
   Genes: WP_042423045.1

36. Enoyl-[acyl-carrier-protein] reductase (NADPH) (n-C10:0), EC 2.3.1.86
   H+ + NADPH + Trans-Dec-2-enoyl-[acyl-carrier protein] => Decanoyl-ACP (n-C10:0ACP) + NADP+  (cytosol)
   Genes: WP_042423045.1

37. Trans-2-decenoyl-ACP isomerase
   Trans-Dec-2-enoyl-[acyl-carrier protein] <=> Cis-dec-3-enoyl-[acyl-carrier protein] (n-C10:1)  (cytosol)
   Genes: WP_042421516.1

38. 3-oxoacyl-[acyl-carrier-protein] synthase (n-C12:1), EC 2.3.1.41
   Cis-dec-3-enoyl-[acyl-carrier protein] (n-C10:1) + H+ + Malonyl-[acyl-carrier protein] => 3-oxo-cis-dodec-5-enoyl-[acyl-carrier protein] + Acyl carrier protein + CO2  (cytosol)
   Genes: WP_042421271.1 or WP_042421514.1 or WP_042425015.1 or WP_042425026.1

39. 3-oxoacyl-[acyl-carrier-protein] reductase (n-C12:1), EC 1.1.1.100
   3-oxo-cis-dodec-5-enoyl-[acyl-carrier protein] + H+ + NADPH => (R)-3-hydroxy-cis-dodec-5-enoyl-[acyl-carrier protein] + NADP+  (cytosol)
   Genes: WP_042422953.1 or WP_042424164.1 or WP_042425021.1

40. 3-hydroxyacyl-[acyl-carrier-protein] dehydratase (n-C12:1), EC 4.2.1.61
   (R)-3-hydroxy-cis-dodec-5-enoyl-[acyl-carrier protein] => H2O + Trans-3-cis-5-dodecenoyl-[acyl-carrier protein]  (cytosol)
   Genes: WP_042421516.1 or WP_042423875.1

41. Enoyl-[acyl-carrier-protein] reductase (NADH) (n-C12:1), EC 1.3.1.9
   H+ + NADH + Trans-3-cis-5-dodecenoyl-[acyl-carrier protein] => Cis-dodec-5-enoyl-[acyl-carrier protein] (n-C12:1) + NAD+  (cytosol)
   Genes: WP_042423045.1

42. 3-oxoacyl-[acyl-carrier-protein] synthase (n-C14:1), EC 2.3.1.41
   Cis-dodec-5-enoyl-[acyl-carrier protein] (n-C12:1) + H+ + Malonyl-[acyl-carrier protein] => 3-oxo-cis-myristol-7-eoyl-[acyl-carrier protein] + Acyl carrier protein + CO2  (cytosol)
   Genes: WP_042421271.1 or WP_042421514.1 or WP_042425015.1 or WP_042425026.1

43. 3-oxoacyl-[acyl-carrier-protein] reductase (n-C14:1), EC 1.1.1.100
   3-oxo-cis-myristol-7-eoyl-[acyl-carrier protein] + H+ + NADPH => (R)-3-hydroxy-cis-myristol-7-eoyl-[acyl-carrier protein] + NADP+  (cytosol)
   Genes: WP_042422953.1 or WP_042424164.1 or WP_042425021.1

44. 3-hydroxyacyl-[acyl-carrier-protein] dehydratase (n-C14:1), EC 4.2.1.61
   (R)-3-hydroxy-cis-myristol-7-eoyl-[acyl-carrier protein] => H2O + Trans-3-cis-7-myristoleoyl-[acyl-carrier protein]  (cytosol)
   Genes: WP_042421516.1 or WP_042423875.1

45. Enoyl-[acyl-carrier-protein] reductase (NADH) (n-C14:1), EC 1.3.1.9
   H+ + NADH + Trans-3-cis-7-myristoleoyl-[acyl-carrier protein] => NAD+ + Cis-tetradec-7-enoyl-[acyl-carrier protein] (n-C14:1)  (cytosol)
   Genes: WP_042423045.1

46. 3-oxoacyl-[acyl-carrier-protein] synthase (n-C16:1), EC 2.3.1.41
   H+ + Malonyl-[acyl-carrier protein] + Cis-tetradec-7-enoyl-[acyl-carrier protein] (n-C14:1) => 3-oxo-cis-palm-9-eoyl-[acyl-carrier protein] + Acyl carrier protein + CO2  (cytosol)
   Genes: WP_042421271.1 or WP_042421514.1 or WP_042425015.1 or WP_042425026.1

47. 3-oxoacyl-[acyl-carrier-protein] reductase (n-C16:1), EC 1.1.1.100
   3-oxo-cis-palm-9-eoyl-[acyl-carrier protein] + H+ + NADPH => (R)-3-hydroxy-cis-palm-9-eoyl-[acyl-carrier protein] + NADP+  (cytosol)
   Genes: WP_042422953.1 or WP_042424164.1 or WP_042425021.1

48. 3-hydroxyacyl-[acyl-carrier-protein] dehydratase (n-C16:1), EC 4.2.1.61
   (R)-3-hydroxy-cis-palm-9-eoyl-[acyl-carrier protein] => H2O + Trans-3-cis-9-palmitoleoyl-[acyl-carrier protein]  (cytosol)
   Genes: WP_042421516.1 or WP_042423875.1

49. Enoyl-[acyl-carrier-protein] reductase (NADH) (n-C16:1), EC 1.3.1.9
   H+ + NADH + Trans-3-cis-9-palmitoleoyl-[acyl-carrier protein] => Cis-hexadec-9-enoyl-[acyl-carrier protein] (n-C16:1) + NAD+  (cytosol)
   Genes: WP_042423045.1

50. 3-oxoacyl-[acyl-carrier-protein] synthase (n-C18:1), EC 2.3.1.179
   H+ + Cis-hexadec-9-enoyl-[acyl-carrier protein] (n-C16:1) + Malonyl-[acyl-carrier protein] => 3-oxo-cis-vacc-11-enoyl-[acyl-carrier protein] + Acyl carrier protein + CO2  (cytosol)
   Genes: WP_042421271.1 or WP_042421514.1 or WP_042425015.1 or WP_042425026.1

51. 3-oxoacyl-[acyl-carrier-protein] reductase (n-C18:1), EC 1.1.1.100
   3-oxo-cis-vacc-11-enoyl-[acyl-carrier protein] + H+ + NADPH => (R)-3-hydroxy-cis-vacc-11-enoyl-[acyl-carrier protein] + NADP+  (cytosol)
   Genes: WP_042422953.1 or WP_042424164.1 or WP_042425021.1

52. 3-hydroxyacyl-[acyl-carrier-protein] dehydratase (n-C18:1), EC 4.2.1.61
   (R)-3-hydroxy-cis-vacc-11-enoyl-[acyl-carrier protein] => H2O + Trans-3-cis-11-vacceoyl-[acyl-carrier protein]  (cytosol)
   Genes: WP_042421516.1 or WP_042423875.1

53. Enoyl-[acyl-carrier-protein] reductase (NADH) (n-C18:1), EC 1.3.1.9
   H+ + NADH + Trans-3-cis-11-vacceoyl-[acyl-carrier protein] => NAD+ + Cis-octadec-11-enoyl-[acyl-carrier protein] (n-C18:1)  (cytosol)
   Genes: WP_042423045.1

54. Enoyl-[acyl-carrier-protein] reductase (NADPH) (n-C18:1), EC 1.3.1.10
   H+ + NADPH + Trans-3-cis-11-vacceoyl-[acyl-carrier protein] => NADP+ + Cis-octadec-11-enoyl-[acyl-carrier protein] (n-C18:1)  (cytosol)
   Genes: WP_042423045.1

55. Enoyl-[acyl-carrier-protein] reductase (NADPH) (n-C16:1), EC 1.3.1.10
   H+ + NADPH + Trans-3-cis-9-palmitoleoyl-[acyl-carrier protein] => Cis-hexadec-9-enoyl-[acyl-carrier protein] (n-C16:1) + NADP+  (cytosol)
   Genes: WP_042423045.1

56. Enoyl-[acyl-carrier-protein] reductase (NADPH) (n-C14:1), EC 1.3.1.10
   H+ + NADPH + Trans-3-cis-7-myristoleoyl-[acyl-carrier protein] => NADP+ + Cis-tetradec-7-enoyl-[acyl-carrier protein] (n-C14:1)  (cytosol)
   Genes: WP_042423045.1

57. Enoyl-[acyl-carrier-protein] reductase (NADPH) (n-C12:1), EC 1.3.1.10
   H+ + NADPH + Trans-3-cis-5-dodecenoyl-[acyl-carrier protein] => Cis-dodec-5-enoyl-[acyl-carrier protein] (n-C12:1) + NADP+  (cytosol)
   Genes: WP_042423045.1

58. Enoyl-[acyl-carrier-protein] reductase (NADPH) (n-C8:0), EC 2.3.1.86
   H+ + NADPH + Trans-Oct-2-enoyl-[acyl-carrier protein] => NADP+ + Octanoyl-ACP (n-C8:0ACP)  (cytosol)
   Genes: WP_042423045.1

59. Enoyl-[acyl-carrier-protein] reductase (NADPH) (n-C6:0), EC 2.3.1.86
   H+ + NADPH + Trans-Hex-2-enoyl-[acyl-carrier protein] => Hexanoyl-ACP (n-C6:0ACP) + NADP+  (cytosol)
   Genes: WP_042423045.1

60. Enoyl-[acyl-carrier-protein] reductase (NADPH) (n-C4:0), EC 2.3.1.86
   But-2-enoyl-[acyl-carrier protein] + H+ + NADPH => Butyryl-ACP (n-C4:0ACP) + NADP+  (cytosol)
   Genes: WP_042423045.1

61. D-alanine-D-alanine ligase (reversible), EC 6.3.2.4
   2 D-Alanine + ATP <=> ADP + D-Alanyl-D-alanine + H+ + Phosphate  (cytosol)
   Genes: WP_042421325.1

62. UDP-N-acetylmuramoyl-L-alanyl-D-glutamyl-meso-2,6-diaminopimeloyl-D-alanyl-D-alanine synthetase, EC 6.3.2.10
   D-Alanyl-D-alanine + ATP + UDP-N-acetylmuramoyl-L-alanyl-D-gamma-glutamyl-meso-2,6-diaminopimelate => ADP + H+ + Phosphate + UDP-N-acetylmuramoyl-L-alanyl-D-glutamyl-meso-2,6-diaminopimeloyl-D-alanyl-D-alanine  (cytosol)
   Genes: WP_042421339.1

63. Phospho-N-acetylmuramoyl-pentapeptide-transferase (meso-2,6-diaminopimelate), EC 2.7.8.13
   Undecaprenyl phosphate + UDP-N-acetylmuramoyl-L-alanyl-D-glutamyl-meso-2,6-diaminopimeloyl-D-alanyl-D-alanine => Undecaprenyl-diphospho-N-acetylmuramoyl-L-alanyl-D-glutamyl-meso-2,6-diaminopimeloyl-D-alanyl-D-alanine + UMP  (cytosol)
   Genes: WP_042421337.1

64. UDP-N-acetylglucosamine-N-acetylmuramyl-(pentapeptide)pyrophosphoryl-undecaprenol N-acetylglucosamine transferase, EC 2.4.1.227
   UDP-N-acetyl-D-glucosamine + Undecaprenyl-diphospho-N-acetylmuramoyl-L-alanyl-D-glutamyl-meso-2,6-diaminopimeloyl-D-alanyl-D-alanine => H+ + Undecaprenyl-diphospho-N-acetylmuramoyl-(N-acetylglucosamine)-L-ala-D-glu-meso-2,6-diaminopimeloyl-D-ala-D-ala + UDP  (cytosol)
   Genes: WP_042421331.1

65. Fatty-acid-CoA ligase (decanoate transport via vectoral Co-A coupling)
   ATP [cytosol] + CoA [cytosol] + Decanoate (n-C10:0) [periplasm] + H+ [periplasm] => AMP [cytosol] + Decanoyl-CoA (n-C10:0CoA) [cytosol] + H+ [cytosol] + Diphosphate [cytosol]
   Genes: WP_042421540.1 or WP_042422910.1 or WP_042425614.1 or WP_042426559.1 or WP_042429103.1 or WP_084690525.1 or WP_084690605.1

66. Fatty-acid-CoA ligase (dodecanoate transport via vectoral Co-A coupling)
   ATP [cytosol] + CoA [cytosol] + Dodecanoate (n-C12:0) [periplasm] + H+ [periplasm] => AMP [cytosol] + Dodecanoyl-CoA (n-C12:0CoA) [cytosol] + H+ [cytosol] + Diphosphate [cytosol]
   Genes: WP_042421540.1 or WP_042422910.1 or WP_042425614.1 or WP_042426559.1 or WP_042429103.1 or WP_084690525.1 or WP_084690605.1

67. Fatty-acid-CoA ligase (tetradecanoate transport via vectoral Co-A coupling)
   ATP [cytosol] + CoA [cytosol] + H+ [periplasm] + Tetradecanoate (n-C14:0) [periplasm] => AMP [cytosol] + H+ [cytosol] + Diphosphate [cytosol] + Tetradecanoyl-CoA (n-C14:0CoA) [cytosol]
   Genes: WP_042421540.1 or WP_042422910.1 or WP_042425614.1 or WP_042426559.1 or WP_042429103.1 or WP_084690525.1 or WP_084690605.1

68. Fatty-acid-CoA thioesterase (tetradecanoate), EC 3.1.2.2
   H2O + Tetradecanoyl-CoA (n-C14:0CoA) => CoA + H+ + Tetradecanoate (n-C14:0)  (cytosol)
   Genes: WP_042421398.1

69. Fatty-acid-CoA ligase (tetradecenoate transport via vectoral Co-A coupling)
   ATP [cytosol] + CoA [cytosol] + H+ [periplasm] + Tetradecenoate (n-C14:1) [periplasm] => AMP [cytosol] + H+ [cytosol] + Diphosphate [cytosol] + Tetradecenoyl-CoA (n-C14:1CoA) [cytosol]
   Genes: WP_042422910.1 or WP_042425614.1 or WP_042426559.1 or WP_042429103.1 or WP_084690525.1 or WP_084690605.1

70. Fatty-acid-CoA ligase (hexadecanoate transport via vectoral Co-A coupling)
   ATP [cytosol] + CoA [cytosol] + H+ [periplasm] + Hexadecanoate (n-C16:0) [periplasm] => AMP [cytosol] + H+ [cytosol] + Palmitoyl-CoA (n-C16:0CoA) [cytosol] + Diphosphate [cytosol]
   Genes: WP_042421540.1 or WP_042422910.1 or WP_042425614.1 or WP_042426559.1 or WP_042429103.1 or WP_084690525.1 or WP_084690605.1

71. Fatty-acid-CoA thioesterase (hexadecanoate), EC 3.1.2.22
   H2O + Palmitoyl-CoA (n-C16:0CoA) => CoA + H+ + Hexadecanoate (n-C16:0)  (cytosol)
   Genes: WP_042421398.1

72. Fatty-acid-CoA ligase (hexadecenoate transport via vectoral Co-A coupling)
   ATP [cytosol] + CoA [cytosol] + H+ [periplasm] + Hexadecenoate (n-C16:1) [periplasm] => AMP [cytosol] + H+ [cytosol] + Hexadecenoyl-CoA (n-C16:1CoA) [cytosol] + Diphosphate [cytosol]
   Genes: WP_042422910.1 or WP_042425614.1 or WP_042426559.1 or WP_042429103.1 or WP_084690525.1 or WP_084690605.1

73. Fatty-acid-CoA thioesterase (hexadecenoate)
   H2O + Hexadecenoyl-CoA (n-C16:1CoA) => CoA + H+ + Hexadecenoate (n-C16:1)  (cytosol)
   Genes: WP_042421398.1

74. Fatty-acid-CoA ligase (octadecanoate transport via vectoral Co-A coupling)
   ATP [cytosol] + CoA [cytosol] + H+ [periplasm] + Octadecanoate (n-C18:0) [periplasm] => AMP [cytosol] + H+ [cytosol] + Diphosphate [cytosol] + Stearoyl-CoA (n-C18:0CoA) [cytosol]
   Genes: WP_042422910.1 or WP_042425614.1 or WP_042426559.1 or WP_042429103.1 or WP_084690525.1 or WP_084690605.1

75. Fatty-acid-CoA ligase (octadecenoate transport via vectoral Co-A coupling)
   ATP [cytosol] + CoA [cytosol] + H+ [periplasm] + Octadecenoate (n-C18:1) [periplasm] => AMP [cytosol] + H+ [cytosol] + Octadecenoyl-CoA (n-C18:1CoA) [cytosol] + Diphosphate [cytosol]
   Genes: WP_042422910.1 or WP_042425614.1 or WP_042426559.1 or WP_042429103.1 or WP_084690525.1 or WP_084690605.1

76. Fatty-acid-CoA ligase (hexanoate transport via vectoral Co-A coupling)
   ATP [cytosol] + CoA [cytosol] + H+ [periplasm] + Hexanoate (n-C6:0) [periplasm] => AMP [cytosol] + H+ [cytosol] + Hexanoyl-CoA (n-C6:0CoA) [cytosol] + Diphosphate [cytosol]
   Genes: WP_042421540.1 or WP_042422910.1 or WP_042425614.1 or WP_042426559.1 or WP_042429103.1 or WP_084690525.1 or WP_084690605.1

77. Fatty-acid-CoA ligase (octanoate transport via vectoral Co-A coupling)
   ATP [cytosol] + CoA [cytosol] + H+ [periplasm] + Octanoate (n-C8:0) [periplasm] => AMP [cytosol] + H+ [cytosol] + Octanoyl-CoA (n-C8:0CoA) [cytosol] + Diphosphate [cytosol]
   Genes: WP_042421540.1 or WP_042422910.1 or WP_042425614.1 or WP_042426559.1 or WP_042429103.1 or WP_084690525.1 or WP_084690605.1

78. Glucosamine-1-phosphate N-acetyltransferase, EC 2.3.1.157
   Acetyl-CoA + D-Glucosamine 1-phosphate => N-Acetyl-D-glucosamine 1-phosphate + CoA + H+  (cytosol)
   Genes: WP_042424850.1

79. UDP-N-acetylglucosamine diphosphorylase, EC 2.7.7.23
   N-Acetyl-D-glucosamine 1-phosphate + H+ + UTP => Diphosphate + UDP-N-acetyl-D-glucosamine  (cytosol)
   Genes: WP_042424850.1

80. UDP-N-acetylglucosamine 1-carboxyvinyltransferase, EC 2.5.1.7
   Phosphoenolpyruvate + UDP-N-acetyl-D-glucosamine => Phosphate + UDP-N-acetyl-3-O-(1-carboxyvinyl)-D-glucosamine  (cytosol)
   Genes: WP_042421145.1

81. UDP-N-acetylenolpyruvoylglucosamine reductase, EC 1.3.1.98
   H+ + NADPH + UDP-N-acetyl-3-O-(1-carboxyvinyl)-D-glucosamine => NADP+ + UDP-N-acetylmuramate  (cytosol)
   Genes: WP_042424105.1

82. UDP-N-acetylmuramoyl-L-alanine synthetase, EC 6.3.2.8
   L-Alanine + ATP + UDP-N-acetylmuramate => ADP + H+ + Phosphate + UDP-N-acetylmuramoyl-L-alanine  (cytosol)
   Genes: WP_042421328.1

83. UDP-N-acetylmuramoyl-L-alanyl-D-glutamate synthetase, EC 6.3.2.9
   ATP + D-Glutamate + UDP-N-acetylmuramoyl-L-alanine => ADP + H+ + Phosphate + UDP-N-acetylmuramoyl-L-alanyl-D-glutamate  (cytosol)
   Genes: WP_042421335.1

84. UDP-N-acetylmuramoyl-L-alanyl-D-glutamyl-meso-2,6-diaminopimelate synthetase, EC 6.3.2.13
   Meso-2,6-Diaminoheptanedioate + ATP + UDP-N-acetylmuramoyl-L-alanyl-D-glutamate => ADP + H+ + Phosphate + UDP-N-acetylmuramoyl-L-alanyl-D-gamma-glutamyl-meso-2,6-diaminopimelate  (cytosol)
   Genes: WP_042421342.1

85. UTP-glucose-1-phosphate uridylyltransferase (irreversible), EC 2.7.7.9
   D-Glucose 1-phosphate + H+ + UTP => Diphosphate + UDPglucose  (cytosol)
   Genes: WP_042423718.1

86. UDPglucose 6-dehydrogenase, EC 1.1.1.22
   H2O + 2 NAD+ + UDPglucose => 3 H+ + 2 NADH + UDP-D-glucuronate  (cytosol)
   Genes: WP_042425076.1

87. GDP-mannose phyrophosphatase, EC 3.6.1.21
   GDP-D-mannose + H2O => GMP + 2 H+ + D-Mannose 1-phosphate  (cytosol)

88. Glutamine-fructose-6-phosphate transaminase, EC 2.6.1.16
   D-Fructose 6-phosphate + L-Glutamine => D-Glucosamine 6-phosphate + L-Glutamate  (cytosol)
   Genes: WP_042424858.1

89. Phosphoglucosamine mutase, EC 5.4.2.10
   D-Glucosamine 1-phosphate <=> D-Glucosamine 6-phosphate  (cytosol)
   Genes: WP_000251875.1 or WP_042423923.1

90. Glutamate racemase, EC 5.1.1.3
   D-Glutamate <=> L-Glutamate  (cytosol)
   Genes: WP_042426677.1

91. Myo-inositol 1-phosphatase, EC 3.1.3.25
   H2O + 1D-myo-Inositol 1-phosphate => Myo-Inositol + Phosphate  (cytosol)
   Genes: WP_042427431.1

92. DTDP-4-dehydrorhamnose reductase, EC 1.1.1.133
   DTDP-4-dehydro-6-deoxy-L-mannose + H+ + NADPH => DTDP-L-rhamnose + NADP+  (cytosol)
   Genes: WP_042421490.1

93. Undecaprenyl-diphosphatase
   H2O + Undecaprenyl diphosphate => H+ + Phosphate + Undecaprenyl phosphate  (cytosol)
   Genes: WP_042425238.1

Subsystem: Cell Envelope Biosynthesis